Lipoprotein biosynthesis (N-acyl transfer) in Enterovibrio nigricans DSM 22720

Class: Protein modification. Proteins placed by automatic annotation (unreviewed entries).

Member: apolipoprotein N-acyltransferase (EC 2.3.1.269). Genes: lnt (SAMN02745132_00685, A0A1T4U3M1), lnt (SAMN02745132_04575, A0A1T4VZP0)
  N-terminal S-1,2-diacyl-sn-glyceryl-L-cysteinyl-[lipoprotein] + a glycerophospholipid = N-acyl-S-1,2-diacyl-sn-glyceryl-L-cysteinyl-[lipoprotein] + a 2-acyl-sn-glycero-3-phospholipid + H(+) [RHEA:48228]
